# Propanoate metabolism - Yersinia aleksiciae
KEGG pathway yak00640
Organism: Yersinia aleksiciae (Prokaryotes > Bacteria > Enterobacteria > Yersinia)
The steps and any description are KEGG's general ones. This genome's genes are matched to them by orthology.
Class: Metabolism > Carbohydrate metabolism

[Reactions]
  Propenoyl-CoA <=> 3-Hydroxypropionyl-CoA. 3-Hydroxypropionyl-CoA <=> Propenoyl-CoA + H2O (R03045, EC 4.2.1.17). Catalysed by 3-hydroxyacyl-CoA dehydrogenase / enoyl-CoA hydratase / 3-hydroxybutyryl-CoA epimerase: fadJ (ACZ76_02780); 3-hydroxyacyl-CoA dehydrogenase / enoyl-CoA hydratase / 3-hydroxybutyryl-CoA epimerase / enoyl-CoA isomerase: fadB (ACZ76_10570).
  3-Oxopropanoate => Acetyl-CoA. 3-Oxopropanoate + CoA + NAD+ <=> Acetyl-CoA + CO2 + NADH + H+ (R00705, EC 1.2.1.18, 1.2.1.27). Catalysed by malonate-semialdehyde dehydrogenase (acetylating) / methylmalonate-semialdehyde dehydrogenase: ACZ76_08330.
  3-Oxopropanoate => Acetyl-CoA. 3-Oxopropanoate + CoA + NADP+ <=> Acetyl-CoA + CO2 + NADPH + H+ (R00706, EC 1.2.1.18). Catalysed by malonate-semialdehyde dehydrogenase (acetylating) / methylmalonate-semialdehyde dehydrogenase: ACZ76_08330.
  (Z)-But-2-ene-1,2,3-tricarboxylate <=> (2S,3R)-3-Hydroxybutane-1,2,3-tricarboxylate. (2S,3R)-3-Hydroxybutane-1,2,3-tricarboxylate <=> (Z)-But-2-ene-1,2,3-tricarboxylate + H2O (R04425, EC 4.2.1.99). Catalysed by aconitate hydratase 2 / 2-methylisocitrate dehydratase: ACZ76_12625.
  Propanoyl-CoA <=> Propionyladenylate. Propionyladenylate + CoA <=> AMP + Propanoyl-CoA (R00926, EC 6.2.1.1). Catalysed by acetyl-CoA synthetase: ACZ76_10630.
  Propionyladenylate <=> Propanoate. ATP + Propanoate <=> Diphosphate + Propionyladenylate (R01354, EC 6.2.1.1). Catalysed by acetyl-CoA synthetase: ACZ76_10630.
  Propanoyl phosphate <=> Propanoyl-CoA. Propanoyl-CoA + Orthophosphate <=> Propanoyl phosphate + CoA (R00921, EC 2.3.1.222, 2.3.1.8). Catalysed by phosphate acetyltransferase: ACZ76_15445; phosphate propanoyltransferase: ACZ76_01700.
  2-Oxobutanoate <=> Propanoyl-CoA. 2-Oxobutanoate + CoA <=> Propanoyl-CoA + Formate (R06987, EC 2.3.1.54). Catalysed by formate C-acetyltransferase: ACZ76_16485.
  Enzyme N6-(dihydrolipoyl)lysine => Enzyme N6-(lipoyl)lysine. Enzyme N6-(dihydrolipoyl)lysine + NAD+ <=> Enzyme N6-(lipoyl)lysine + NADH + H+ (R07618, EC 1.8.1.4). Catalysed by dihydrolipoyl dehydrogenase: ACZ76_12605, ACZ76_09805.
  Propanoate <=> Propanoyl phosphate. ATP + Propanoate <=> ADP + Propanoyl phosphate (R01353, EC 2.7.2.1, 2.7.2.15). Catalysed by acetate kinase: ACZ76_15450; propionate kinase: ACZ76_01750.
  Propenoyl-CoA => Propanoyl-CoA. Propanoyl-CoA + NADP+ <=> Propenoyl-CoA + NADPH + H+ (R00919, EC 1.3.1.-). Catalysed by acrylyl-CoA reductase (NADPH): ACZ76_06905.
  Acetyl-CoA => Malonyl-CoA. ATP + Acetyl-CoA + HCO3- <=> ADP + Orthophosphate + Malonyl-CoA (R00742, EC 6.4.1.2). Catalysed by acetyl-CoA carboxylase, biotin carboxylase subunit: ACZ76_06930; acetyl-CoA carboxylase carboxyl transferase subunit alpha: ACZ76_04570; acetyl-CoA carboxylase carboxyl transferase subunit beta: ACZ76_02645; acetyl-CoA carboxylase biotin carboxyl carrier protein: ACZ76_06925.
  (S)-Methylmalonate semialdehyde => Propanoyl-CoA. (S)-Methylmalonate semialdehyde + CoA + NAD+ <=> Propanoyl-CoA + CO2 + NADH + H+ (R00935, EC 1.2.1.27). Catalysed by malonate-semialdehyde dehydrogenase (acetylating) / methylmalonate-semialdehyde dehydrogenase: ACZ76_08330.
  Succinate <=> Succinyl-CoA. ATP + Succinate + CoA <=> ADP + Orthophosphate + Succinyl-CoA (R00405, EC 6.2.1.5). Catalysed by succinyl-CoA synthetase alpha subunit: ACZ76_15255; succinyl-CoA synthetase beta subunit: sucC (ACZ76_15250).
  Glycerone phosphate => Methylglyoxal. Glycerone phosphate <=> Methylglyoxal + Orthophosphate (R01016, EC 4.2.3.3). Catalysed by methylglyoxal synthase: ACZ76_16735.
  Methylglyoxal => Hydroxyacetone. Methylglyoxal + NADPH + H+ <=> Hydroxyacetone + NADP+ (R02528, EC 1.1.1.-). Catalysed by NADP-dependent alcohol dehydrogenase: ACZ76_06155.
  Hydroxyacetone => Propane-1,2-diol. Propane-1,2-diol + NAD+ <=> Hydroxyacetone + NADH + H+ (R10717, EC 1.1.1.6). Catalysed by glycerol dehydrogenase: gldA (ACZ76_11885).
  Propane-1,2-diol <=> (S)-Lactaldehyde. Propane-1,2-diol + NAD+ <=> (S)-Lactaldehyde + NADH + H+ (R02257, EC 1.1.1.77). Catalysed by lactaldehyde reductase: ACZ76_13245.
  (S)-Lactaldehyde <=> Methylglyoxal. (S)-Lactaldehyde + NAD+ <=> Methylglyoxal + NADH + H+ (R10715, EC 1.1.1.6). Catalysed by glycerol dehydrogenase: gldA.
  Propane-1,2-diol => Propanal. Propane-1,2-diol <=> Propanal + H2O (R02376, EC 4.2.1.28). Catalysed by propanediol dehydratase large subunit: pduC (ACZ76_01665); propanediol dehydratase medium subunit: pduD (ACZ76_01670); propanediol dehydratase small subunit: pduE (ACZ76_01675).
  Propanal => Propane-1-ol. Propane-1-ol + NAD+ <=> Propanal + NADH + H+ (R02377, EC 1.1.1.202). Catalysed by 1-propanol dehydrogenase: ACZ76_01725.
  Propanal => Propanoyl-CoA. Propanal + NAD+ + CoA <=> Propanoyl-CoA + NADH + H+ (R09097, EC 1.2.1.87). Catalysed by propionaldehyde dehydrogenase: ACZ76_01720.

[Compounds on the reference map, across all species]
Acetyl-CoA; Succinate; Thiamin diphosphate; Malonyl-CoA; Succinyl-CoA; beta-Alanine; Propanoyl-CoA; 2-Oxobutanoate; Glycerone phosphate; Propanoate; (S)-Lactate; 3-Oxopropanoate; (S)-Lactaldehyde; Propanal; Acrylic acid; Methylglyoxal; Propane-1,2-diol; (S)-Methylmalonyl-CoA; Propynoate; Lactoyl-CoA; Propenoyl-CoA; 3-Hydroxypropanoate; (R)-Methylmalonyl-CoA; Methylmalonate; 2-Methylcitrate; beta-Alanyl-CoA; Propanoyl phosphate; (Z)-But-2-ene-1,2,3-tricarboxylate; (2S,3R)-3-Hydroxybutane-1,2,3-tricarboxylate; Hydroxyacetone; 3-Hydroxypropionyl-CoA; Propane-1-ol; Propionyladenylate; 2-Hydroxybutanoic acid; 3-Oxopropionyl-CoA; (S)-Methylmalonate semialdehyde; Enzyme N6-(lipoyl)lysine; Enzyme N6-(dihydrolipoyl)lysine; 2-(alpha-Hydroxypropyl)thiamine diphosphate; Enzyme N6-(S-propyldihydrolipoyl)lysine; 2-Methyl-trans-aconitate

[Related pathways]
  Glycolysis / Gluconeogenesis; Citrate cycle (TCA cycle); Glycine, serine and threonine metabolism; Cysteine and methionine metabolism; Valine, leucine and isoleucine degradation; beta-Alanine metabolism; Pyruvate metabolism; C5-Branched dibasic acid metabolism; Pantothenate and CoA biosynthesis
